7,8-dihydroneopterin triphosphate biosynthesis in Microbispora catharanthi

Class: Cofactor biosynthesis. Proteins placed by automatic annotation (unreviewed entries).

Sub-pathway: 7,8-dihydroneopterin triphosphate from GTP
Step 1 of 1: GTP cyclohydrolase I (EC 3.5.4.16). Genes: folE (FH610_039155, A0A5N6B6R9), folE (FH610_025080, A0A5N6BQ16)
  GTP + H2O = 7,8-dihydroneopterin 3'-triphosphate + formate + H(+) [RHEA:17473]
